A KEGG organism pathway
Organism: Planococcus liqunii (Prokaryotes > Bacteria > Bacilli > Planococcus)
The steps and any description are KEGG's general ones. This genome's genes are matched to them by orthology.
Only part of this genome's gene assignments is listed here.

Reactions:
  L-Aspartate => 4-Phospho-L-aspartate. ATP + L-Aspartate <=> ADP + 4-Phospho-L-aspartate (R00480, EC 2.7.2.4). Catalysed by aspartate kinase: QWY22_07575, QWY22_14110.
  Pyruvate + L-Aspartate 4-semialdehyde => (2S,4S)-4-Hydroxy-2,3,4,5-tetrahydrodipicolinate. L-Aspartate 4-semialdehyde + Pyruvate <=> (2S,4S)-4-Hydroxy-2,3,4,5-tetrahydrodipicolinate + H2O (R10147, EC 4.3.3.7). Catalysed by 4-hydroxy-tetrahydrodipicolinate synthase: dapA (QWY22_17470).
  (2S,4S)-4-Hydroxy-2,3,4,5-tetrahydrodipicolinate => 2,3,4,5-Tetrahydrodipicolinate. 2,3,4,5-Tetrahydrodipicolinate + NAD+ + H2O <=> (2S,4S)-4-Hydroxy-2,3,4,5-tetrahydrodipicolinate + NADH + H+ (R04198, EC 1.17.1.8). Catalysed by 4-hydroxy-tetrahydrodipicolinate reductase: dapB (QWY22_11835).
  (2S,4S)-4-Hydroxy-2,3,4,5-tetrahydrodipicolinate => 2,3,4,5-Tetrahydrodipicolinate. 2,3,4,5-Tetrahydrodipicolinate + NADP+ + H2O <=> (2S,4S)-4-Hydroxy-2,3,4,5-tetrahydrodipicolinate + NADPH + H+ (R04199, EC 1.17.1.8). Catalysed by 4-hydroxy-tetrahydrodipicolinate reductase: dapB.

Other genes on the map:
  QWY22_12530: aspartate-semialdehyde dehydrogenase [K00133; EC 1.2.1.11]

This pathway is Monobactam biosynthesis - Planococcus liqunii.
KEGG pathway pliq00261
Class: Metabolism > Biosynthesis of other secondary metabolites
